XMP biosynthesis via de novo pathway in Luteibacter rhizovicinus

Class: Purine metabolism. Proteins placed by automatic annotation (unreviewed entries).

Sub-pathway: XMP from IMP
Step 1 of 1: IMP dehydrogenase (EC 1.1.1.205). Genes: guaB (EC912_105181, A0A4R3YM40)
  IMP + NAD(+) + H2O = XMP + NADH + H(+) [RHEA:11708]
